Organism: Homo sapiens
Evidence: text mining, prediction, high-throughput screens or automatic expansion of pathway diagrams; not curated as such by hand

Text-mined or predicted regulation:
Transcription factors without a cited paper, each regulates transcription of [this gene product]: BACH2, RELB [ReMap, DoRothEA confidence D]; CEBPA, CTCF, EGR1, ESR1, ETS1, FOS, FOXA1, GATA3, HNF4A, SPI1, TFAP2C [PAZAR, DoRothEA confidence D]; E2F4 [HOCOMOCO, JASPAR, PAZAR, DoRothEA confidence C]

Target: GRHPR
Identifier: Q9UBQ7
Protein name: Glyoxylate reductase/hydroxypyruvate reductase